Histidine metabolism - Desulfohalobium retbaense
KEGG pathway drt00340
Organism: Desulfohalobium retbaense (Prokaryotes > Bacteria > Thermodesulfobacteriota > Desulfohalobium)
The steps and any description are KEGG's general ones. This genome's genes are matched to them by orthology.
Class: Metabolism > Amino acid metabolism

Histidine biosynthesis, PRPP => histidine (module M00026, partly present):
(1) 5-Phospho-alpha-D-ribose 1-diphosphate <=> 1-(5-Phospho-D-ribosyl)-ATP. 1-(5-Phospho-D-ribosyl)-ATP + Diphosphate <=> ATP + 5-Phospho-alpha-D-ribose 1-diphosphate (R01071, EC 2.4.2.17). Catalysed by ATP phosphoribosyltransferase: Dret_2245.
(2) 1-(5-Phospho-D-ribosyl)-ATP => Phosphoribosyl-AMP. Reaction R04035. No gene is listed for this step.
(3) Phosphoribosyl-AMP => 5-(5-Phospho-D-ribosylaminoformimino)-1-(5-phosphoribosyl)-imidazole-4-carboxamide. Phosphoribosyl-AMP + H2O <=> 5-(5-Phospho-D-ribosylaminoformimino)-1-(5-phosphoribosyl)-imidazole-4-carboxamide (R04037, EC 3.5.4.19). Catalysed by phosphoribosyl-AMP cyclohydrolase: Dret_2244.
(4) 5-(5-Phospho-D-ribosylaminoformimino)-1-(5-phosphoribosyl)-imidazole-4-carboxamide <=> N-(5'-Phospho-D-1'-ribulosylformimino)-5-amino-1-(5''-phospho-D-ribosyl)-4-imidazolecarboxamide (R04640, EC 5.3.1.16). Catalysed by phosphoribosylformimino-5-aminoimidazole carboxamide ribotide isomerase: Dret_0994.
(5) N-(5'-Phospho-D-1'-ribulosylformimino)-5-amino-1-(5''-phospho-D-ribosyl)-4-imidazolecarboxamide => D-erythro-1-(Imidazol-4-yl)glycerol 3-phosphate. N-(5'-Phospho-D-1'-ribulosylformimino)-5-amino-1-(5''-phospho-D-ribosyl)-4-imidazolecarboxamide + L-Glutamine <=> D-erythro-1-(Imidazol-4-yl)glycerol 3-phosphate + 1-(5'-Phosphoribosyl)-5-amino-4-imidazolecarboxamide + L-Glutamate (R04558, EC 4.3.2.10). Catalysed by imidazole glycerol-phosphate synthase subunit HisF: Dret_1084; imidazole glycerol-phosphate synthase subunit HisH: Dret_1085.
(6) D-erythro-1-(Imidazol-4-yl)glycerol 3-phosphate => 3-(Imidazol-4-yl)-2-oxopropyl phosphate. D-erythro-1-(Imidazol-4-yl)glycerol 3-phosphate <=> 3-(Imidazol-4-yl)-2-oxopropyl phosphate + H2O (R03457, EC 4.2.1.19). Catalysed by imidazoleglycerol-phosphate dehydratase: Dret_0992.
(7) 3-(Imidazol-4-yl)-2-oxopropyl phosphate <=> L-Histidinol phosphate. L-Histidinol phosphate + 2-Oxoglutarate <=> 3-(Imidazol-4-yl)-2-oxopropyl phosphate + L-Glutamate (R03243, EC 2.6.1.9). Catalysed by histidinol-phosphate aminotransferase: Dret_2197.
(8) L-Histidinol phosphate => L-Histidinol. Reaction R03013. No gene is listed for this step.
(9) L-Histidinol => L-Histidinal. L-Histidinol + NAD+ <=> L-Histidinal + NADH + H+ (R03012, EC 1.1.1.23). Catalysed by histidinol dehydrogenase: Dret_1370.
(10) L-Histidinal => L-Histidine. L-Histidinal + H2O + NAD+ <=> L-Histidine + NADH + H+ (R01163, EC 1.1.1.23). Catalysed by histidinol dehydrogenase: Dret_1370.

Compounds on the reference map, across all species:
L-Glutamate; 2-Oxoglutarate; L-Aspartate; 5-Phospho-alpha-D-ribose 1-diphosphate; L-Histidine; Carnosine; Histamine; N-Formimino-L-glutamate; Urocanate; L-Histidinol; N-Formyl-L-aspartate; N-Formyl-L-glutamate; L-Histidinol phosphate; N(pi)-Methyl-L-histidine; beta-Alanyl-N(pi)-methyl-L-histidine; 3-(Imidazol-4-yl)-2-oxopropyl phosphate; L-Histidinal; 1-(5-Phospho-D-ribosyl)-ATP; Phosphoribosyl-AMP; Imidazole-4-acetate; Imidazol-5-yl-pyruvate; N-Formimino-L-aspartate; 4-Imidazolone-5-propanoate; 1-(5-Phosphoribosyl)imidazole-4-acetate; D-erythro-1-(Imidazol-4-yl)glycerol 3-phosphate; 1-(5'-Phosphoribosyl)-5-amino-4-imidazolecarboxamide; 5-(5-Phospho-D-ribosylaminoformimino)-1-(5-phosphoribosyl)-imidazole-4-carboxamide; N-(5'-Phospho-D-1'-ribulosylformimino)-5-amino-1-(5''-phospho-D-ribosyl)-4-imidazolecarboxamide; N-Methylhistamine; Imidazole-4-acetaldehyde; (1-Ribosylimidazole)-4-acetate; 4-Imidazolone-5-acetate; 4-(beta-Acetylaminoethyl)imidazole; Hydantoin-5-propionate; Imidazole lactate; Ergothioneine; Thiourocanic acid; 4-Oxoglutaramate; Hercynine; Methylimidazole acetaldehyde; Methylimidazoleacetic acid; N-Carbamyl-L-glutamate; Isoglutamine; Formylisoglutamine; Dihydrourocanate; S-(Hercyn-2-yl)-L-cysteine S-oxide; gamma-L-Glutamyl-S-(hercyn-2-yl)-L-cysteine S-oxide

Related pathways:
Pentose phosphate pathway; Purine metabolism; Alanine, aspartate and glutamate metabolism
